Organism: Tripterygium wilfordii
Source: MapMan bin assignment (PLAZA 5.0)

Genes assigned to this bin (1):
- TWI32G0549

MapMan bin: Chromatin organisation > nucleosome remodeling > other chromatin remodeling activities > SSO1653-like group > chromatin remodeling factor (Mot1)
Identifier: 12.4.8.2.2
Parent bin: Chromatin organisation > nucleosome remodeling > other chromatin remodeling activities > SSO1653-like group
